L-proline degradation into L-glutamate in Xenorhabdus poinarii G6

Class: Amino-acid degradation. Proteins placed by automatic annotation (unreviewed entries).

Sub-pathway: L-glutamate from L-proline
Step 2 of 2: L-glutamate gamma-semialdehyde dehydrogenase (EC 1.2.1.88); proline dehydrogenase (EC 1.5.5.2). Genes: putA (XPG1_2033, A0A068R3C7)
  L-glutamate 5-semialdehyde + NAD(+) + H2O = L-glutamate + NADH + 2 H(+) [RHEA:30235]
  L-proline + a quinone = (S)-1-pyrroline-5-carboxylate + a quinol + H(+) [RHEA:23784]
